MapMan bin: Protein modification > N-linked glycosylation > ALG5 dolichol-phosphate-glucose synthase
Species: Galdieria sulphuraria
Database: MapMan bin assignment (Mercator4 X4, Ensembl Plants 39)
Identifier: 18.1.3
Parent bin: Protein modification > N-linked glycosylation

Genes assigned to this bin (1):
- Gasu_03770 (dolichyl-phosphate beta-glucosyltransferase)
